Organism: Elaeis guineensis
Source: MapMan bin assignment (PLAZA 5.0)

Genes assigned to this bin (2):
- p5.00_sc00160_p0006
- p5.00_sc00038_p0188

MapMan bin: Photosynthesis > photophosphorylation > photosystem II > PS-II complex > oxygen-evolving center (OEC) extrinsic components > component OEC16/PsbQ
Identifier: 1.1.1.2.2.3
Parent bin: Photosynthesis > photophosphorylation > photosystem II > PS-II complex > oxygen-evolving center (OEC) extrinsic components
